One subsystem of Pnalgiovense (Penicillium-GEMs), a genome-scale metabolic model of Penicillium nalgiovense: 6 reactions and 5 genes.
The model file names no subsystems; reactions are grouped by the subsystem or pathway that their identifiers have in BiGG, VMH, KEGG or MetaCyc, so a group may be only a fragment of its pathway.

- norsolorinate + H+ + NADPH => NADP+ + (1'S)-averantin in the CCO-CYTOSOL. no name ENZRXN-15059, encoded by PENSP3T00000010938.
- oxygen + NADPH + H+ + (1'S)-averantin => NADP+ + H2O + (1'S,5'S)-hydroxyaverantin in the CCO-CYTOSOL. no name ENZRXN-15060, encoded by PENSP3T00000004587.
- (1'S,5'S)-hydroxyaverantin + NAD+ => H+ + NADH + 5'-oxoaverantin in the CCO-CYTOSOL. no name ENZRXN-15065, encoded by PENSP3T00000001550 or PENSP3T00000002455.
- H+ + 5'-oxoaverantin => (1'S,5'S)-averufin + H2O in the CCO-CYTOSOL. no name ENZRXN-15067, encoded by PENSP3T00000007076.
- H+ + oxygen + NADPH + (1'S)-averantin => (1'S,5'R)-hydroxyaverantin + H2O + NADP+ in the CCO-CYTOSOL. no name ENZRXN-15061, encoded by PENSP3T00000004587.
- NAD+ + (1'S,5'R)-hydroxyaverantin => NADH + 5'-oxoaverantin + H+ in the CCO-CYTOSOL. no name ENZRXN-15066, encoded by PENSP3T00000001550 or PENSP3T00000002455.

Genes: PENSP3T00000010938, PENSP3T00000004587, PENSP3T00000001550, PENSP3T00000002455, PENSP3T00000007076

Subsystem: (1'S,5'S)-averufin biosynthesis